Regulon: Carubv10012613m.g targets
Species: Capsella rubella
Database: PlantRegMap
Method: promoter scan with the factor's binding motif, no further support

Genes with the motif in their promoter (222):
Carubv10000470m.g, Carubv10000683m.g, Carubv10000732m.g, Carubv10000775m.g, Carubv10000967m.g, Carubv10001005m.g, Carubv10001018m.g, Carubv10001379m.g, Carubv10001688m.g, Carubv10001828m.g, Carubv10001853m.g, Carubv10002049m.g, Carubv10002211m.g, Carubv10002432m.g, Carubv10002443m.g, Carubv10002461m.g, Carubv10002678m.g, Carubv10002829m.g, Carubv10002845m.g, Carubv10002960m.g, Carubv10003098m.g, Carubv10003144m.g, Carubv10003196m.g, Carubv10003243m.g, Carubv10003514m.g,
Carubv10003592m.g, Carubv10003599m.g, Carubv10003722m.g, Carubv10003754m.g, Carubv10003793m.g, Carubv10004008m.g, Carubv10004234m.g, Carubv10004251m.g, Carubv10004395m.g, Carubv10004462m.g, Carubv10004757m.g, Carubv10004797m.g, Carubv10005143m.g, Carubv10005370m.g, Carubv10005643m.g, Carubv10005660m.g, Carubv10005710m.g, Carubv10005734m.g, Carubv10005763m.g, Carubv10005852m.g, Carubv10006000m.g, Carubv10006104m.g, Carubv10006165m.g, Carubv10006195m.g, Carubv10006295m.g,
Carubv10006358m.g, Carubv10006440m.g, Carubv10006721m.g, Carubv10006755m.g, Carubv10006843m.g, Carubv10006878m.g, Carubv10007371m.g, Carubv10007516m.g, Carubv10007637m.g, Carubv10007760m.g, Carubv10007765m.g, Carubv10007870m.g, Carubv10007990m.g, Carubv10008022m.g, Carubv10008134m.g, Carubv10008206m.g, Carubv10008263m.g, Carubv10008272m.g, Carubv10008295m.g, Carubv10008315m.g, Carubv10008725m.g, Carubv10008753m.g, Carubv10008812m.g, Carubv10008817m.g, Carubv10008986m.g,
Carubv10009400m.g, Carubv10009423m.g, Carubv10009558m.g, Carubv10009663m.g, Carubv10009741m.g, Carubv10009932m.g, Carubv10010163m.g, Carubv10010169m.g, Carubv10010377m.g, Carubv10010708m.g, Carubv10010716m.g, Carubv10011053m.g, Carubv10011075m.g, Carubv10011157m.g, Carubv10011533m.g, Carubv10011548m.g, Carubv10011592m.g, Carubv10011811m.g, Carubv10011891m.g, Carubv10012046m.g, Carubv10012127m.g, Carubv10012145m.g, Carubv10012180m.g, Carubv10012277m.g, Carubv10012606m.g,
Carubv10012902m.g, Carubv10013021m.g, Carubv10013809m.g, Carubv10013887m.g, Carubv10014241m.g, Carubv10014556m.g, Carubv10014609m.g, Carubv10014636m.g, Carubv10014996m.g, Carubv10015107m.g, Carubv10015557m.g, Carubv10015718m.g, Carubv10015785m.g, Carubv10015851m.g, Carubv10015950m.g, Carubv10016026m.g, Carubv10016062m.g, Carubv10016196m.g, Carubv10016345m.g, Carubv10016406m.g, Carubv10016463m.g, Carubv10016530m.g, Carubv10016645m.g, Carubv10016814m.g, Carubv10016837m.g,
Carubv10016842m.g, Carubv10017137m.g, Carubv10017146m.g, Carubv10017238m.g, Carubv10017344m.g, Carubv10017360m.g, Carubv10017424m.g, Carubv10017698m.g, Carubv10017853m.g, Carubv10018153m.g, Carubv10018212m.g, Carubv10018231m.g, Carubv10018274m.g, Carubv10018301m.g, Carubv10018347m.g, Carubv10018423m.g, Carubv10018434m.g, Carubv10018529m.g, Carubv10018572m.g, Carubv10018590m.g, Carubv10018870m.g, Carubv10019078m.g, Carubv10019243m.g, Carubv10019271m.g, Carubv10019283m.g,
Carubv10019323m.g, Carubv10019350m.g, Carubv10019352m.g, Carubv10019449m.g, Carubv10019573m.g, Carubv10019575m.g, Carubv10019607m.g, Carubv10019671m.g, Carubv10019896m.g, Carubv10020012m.g, Carubv10020135m.g, Carubv10020140m.g, Carubv10020192m.g, Carubv10020202m.g, Carubv10020558m.g, Carubv10020757m.g, Carubv10020877m.g, Carubv10020891m.g, Carubv10020984m.g, Carubv10021190m.g, Carubv10021292m.g, Carubv10021515m.g, Carubv10021598m.g, Carubv10021678m.g, Carubv10021727m.g,
Carubv10021875m.g, Carubv10022061m.g, Carubv10022073m.g, Carubv10022151m.g, Carubv10022415m.g, Carubv10022509m.g, Carubv10022779m.g, Carubv10022805m.g, Carubv10023466m.g, Carubv10023548m.g, Carubv10023611m.g, Carubv10023726m.g, Carubv10023753m.g, Carubv10023842m.g, Carubv10023957m.g, Carubv10024309m.g, Carubv10024432m.g, Carubv10024861m.g, Carubv10025143m.g, Carubv10025203m.g, Carubv10025209m.g, Carubv10025260m.g, Carubv10025353m.g, Carubv10025441m.g, Carubv10025699m.g,
Carubv10025705m.g, Carubv10025869m.g, Carubv10026125m.g, Carubv10026494m.g, Carubv10026734m.g, Carubv10027000m.g, Carubv10027160m.g, Carubv10027238m.g, Carubv10027435m.g, Carubv10027520m.g, Carubv10027713m.g, Carubv10027781m.g, Carubv10027797m.g, Carubv10027922m.g, Carubv10027958m.g, Carubv10027968m.g, Carubv10028002m.g, Carubv10028108m.g, Carubv10028171m.g, Carubv10028598m.g, Carubv10028620m.g, Carubv10028630m.g
